# Carbon fixation pathways in prokaryotes - Aeromonas encheleia
KEGG pathway ael00720
Organism: Aeromonas encheleia (Prokaryotes > Bacteria > other Gammaproteobacteria > Aeromonas)
The steps and any description are KEGG's general ones. This genome's genes are matched to them by orthology.
Class: Metabolism > Energy metabolism

## Reactions
* Succinate <=> Fumarate. Quinone + Succinate <=> Hydroquinone + Fumarate (R02164, EC 1.3.5.1). Catalysed by succinate dehydrogenase flavoprotein subunit: sdhA (NCTC12917_01823); succinate dehydrogenase iron-sulfur subunit: sdhB (NCTC12917_01824); succinate dehydrogenase cytochrome b subunit: sdhC (NCTC12917_01821); succinate dehydrogenase membrane anchor subunit: sdhD (NCTC12917_01822); succinate dehydrogenase flavoprotein subunit: frdA (NCTC12917_01107); succinate dehydrogenase iron-sulfur subunit: frdB (NCTC12917_01106); succinate dehydrogenase subunit C: frdC (NCTC12917_01105).
* Fumarate <=> (S)-Malate. (S)-Malate <=> Fumarate + H2O (R01082, EC 4.2.1.2). Catalysed by fumarate hydratase, class I: fumB (NCTC12917_02281); fumarate hydratase, class II: fumC_2 (NCTC12917_03358).
* Pyruvate => Phosphoenolpyruvate. ATP + Pyruvate + H2O <=> AMP + Phosphoenolpyruvate + Orthophosphate (R00199, EC 2.7.9.2). Catalysed by pyruvate, water dikinase: ppsA (NCTC12917_02524).
* Phosphoenolpyruvate => Oxaloacetate. Orthophosphate + Oxaloacetate <=> H2O + Phosphoenolpyruvate + CO2 (R00345, EC 4.1.1.31). Catalysed by phosphoenolpyruvate carboxylase: ppc (NCTC12917_03636).
* Oxaloacetate => (S)-Malate. (S)-Malate + NAD+ <=> Oxaloacetate + NADH + H+ (R00342, EC 1.1.1.37). Catalysed by malate dehydrogenase: mdh_1 (NCTC12917_00598).

## Modules complete in this genome
* Phosphate acetyltransferase-acetate kinase pathway, acetyl-CoA => acetate (M00579)
